Protoporphyrin-IX biosynthesis in Methylobacterium terrae

Class: Porphyrin-containing compound metabolism. Proteins placed by automatic annotation (unreviewed entries).

Sub-pathway: 5-aminolevulinate from glycine
Step 1 of 1: 5-aminolevulinate synthase (EC 2.3.1.37). Genes: hemA (DK419_05070, A0A2U8WHY2), hemA (DK419_20680, A0A2U8WV08)
  succinyl-CoA + glycine + H(+) = 5-aminolevulinate + CO2 + CoA [RHEA:12921]

Sub-pathway: coproporphyrinogen-III from 5-aminolevulinate
Step 1 of 4: porphobilinogen synthase (EC 4.2.1.24). Genes: DK419_10365 (A0A2U8WUG7)
  2 5-aminolevulinate = porphobilinogen + 2 H2O + H(+) [RHEA:24064]
Step 2 of 4: hydroxymethylbilane synthase (EC 2.5.1.61). Genes: hemC (DK419_03410, A0A2U8WIZ7)
  4 porphobilinogen + H2O = hydroxymethylbilane + 4 NH4(+) [RHEA:13185]
Step 4 of 4: uroporphyrinogen decarboxylase (EC 4.1.1.37). Genes: hemE (DK419_20510, A0A2U8WQX7)
  uroporphyrinogen III + 4 H(+) = coproporphyrinogen III + 4 CO2 [RHEA:19865]

Sub-pathway: protoporphyrinogen-IX from coproporphyrinogen-III (O2 route)
Step 1 of 1: coproporphyrinogen oxidase (EC 1.3.3.3). Genes: hemF (DK419_16995, A0A2U8WNG5)
  coproporphyrinogen III + O2 + 2 H(+) = protoporphyrinogen IX + 2 CO2 + 2 H2O [RHEA:18257]

Sub-pathway: protoporphyrin-IX from protoporphyrinogen-IX
Step 1 of 1. Genes: hemJ (DK419_20515, A0A2U8WQ86)
  protoporphyrinogen IX + 3 A = protoporphyrin IX + 3 AH2 [RHEA:62000]
